Phytohormone action > auxin > perception and signal transduction > substrate adaptor of SCF ubiquitin ligase (TIR1/AFB)
Lotus japonicus, MapMan bin assignment (PLAZA 5.0)

Identifier: 11.2.2.1
Parent bin: Phytohormone action > auxin > perception and signal transduction

Genes assigned to this bin (6):
- Lj1g0015670
- Lj1g0001755
- Lj4g0012889
- Lj1g0027142
- Lj5g0004781
- Lj1g0006513
